EMBL GEMs Spirochaeta lutea JC230: Citric Acid Cycle
Organism: Spirochaeta lutea JC230
10 reactions and 14 genes.
The model file names no subsystems; reactions are grouped by the subsystem or pathway that their identifiers have in BiGG, VMH, KEGG or MetaCyc, so a group may be only a fragment of its pathway.

1. Oxoglutarate dehydrogenase (dihydrolipoamide S-succinyltransferase) (AKGDb), EC 2.3.1.61
   Coenzyme A + S Succinyldihydrolipoamide → Succinyl-CoA + Dihydrolipoamide  (cytosol)
   Genes: WP_037550356.1

2. Succinyl-CoA synthetase (ADP-forming) (SUCOAS), EC 6.2.1.5
   ATP + Coenzyme A + Succinate ⇌ ADP + Phosphate + Succinyl-CoA  (cytosol)
   Genes: WP_037549446.1 and WP_037549450.1

3. Fumarase (FUM), EC 4.2.1.2
   Fumarate + H2O ⇌ L-Malate  (cytosol)
   Genes: WP_037550379.1

4. Malate dehydrogenase (MDH), EC 1.1.1.37
   L-Malate + Nicotinamide adenine dinucleotide ⇌ H+ + Nicotinamide adenine dinucleotide - reduced + Oxaloacetate  (cytosol)
   Genes: WP_037550382.1 or WP_037550385.1 or WP_052078372.1

5. Citrate synthase (CS), EC 2.3.3.3
   Acetyl-CoA + H2O + Oxaloacetate → Citrate + Coenzyme A + H+  (cytosol)
   Genes: WP_037549437.1 or WP_052078498.1

6. Aconitase (ACONT), EC 4.2.1.3
   Citrate ⇌ Isocitrate  (cytosol)
   Genes: WP_037548593.1

7. Aconitase (half-reaction B, Isocitrate hydro-lyase) (ACONTb), EC 4.2.1.3
   Cis-Aconitate + H2O ⇌ Isocitrate  (cytosol)
   Genes: WP_037548593.1

8. Isocitrate dehydrogenase (NADP) (ICDHyr), EC 1.1.1.42
   Isocitrate + Nicotinamide adenine dinucleotide phosphate ⇌ 2-Oxoglutarate + CO2 + Nicotinamide adenine dinucleotide phosphate - reduced  (cytosol)
   Genes: WP_037550349.1

9. 2-Oxogluterate dehydrogenase (AKGDH), EC 2.3.1.61
   2-Oxoglutarate + Coenzyme A + Nicotinamide adenine dinucleotide → CO2 + Nicotinamide adenine dinucleotide - reduced + Succinyl-CoA  (cytosol)
   Genes: WP_037549440.1 and WP_037549443.1 and WP_052078881.1

10. Aconitase (half-reaction A, Citrate hydro-lyase) (ACONTa), EC 4.2.1.3
   Citrate ⇌ Cis-Aconitate + H2O  (cytosol)
   Genes: WP_037548593.1

Genes: WP_037548593.1, WP_037550356.1, WP_037549440.1, WP_037549443.1, WP_052078881.1, WP_037549437.1, WP_052078498.1, WP_037550379.1, WP_037550349.1, WP_037550382.1, WP_037550385.1, WP_052078372.1, WP_037549446.1, WP_037549450.1